Spermidine biosynthesis

Organism: Phyllostachys edulis
Source: Plant Reactome R-PED-1119343; GO: spermidine biosynthetic process (GO:0008295)

Inferred computationally, by protein orthology, from the curated rice pathway; names of forms and residue numbers follow that pathway's proteins.

Parent pathway: Amine and polyamine biosynthesis

Steps in order:

Step 1: Adenosylmethionine decarboxylase
Reaction: AdoMet → CO2 + dc-AdoMet
Compartment: cytosol
Enzyme or catalyst: Homologues of adenosinemethionine decarboxylase (LOC_Os04g42090), adenosylmethionine decarboxylase activity (EC 4.1.1.50)
Where:
  AdoMet = S-adenosyl-L-methionine zwitterion
  dc-AdoMet = S-adenosylmethioninaminium
  Homologues of adenosinemethionine decarboxylase (LOC_Os04g42090) = any of PH01000379G0790, PH01003797G0180, PH01000459G0730, PH01001874G0200, PH01000459G0790, PH01001845G0340, PH01000118G1660
Next: step 2
Leads on, in another pathway, to: Spermine synthase (in Spermine biosynthesis)

Step 2: Spermidine synthase
Reaction: Putrescine + dc-AdoMet → MTAD + SPM
Compartment: cytosol
Enzyme or catalyst: Homologues of spermidine synthase (LOC_OS06G33710.1), spermidine synthase activity (EC 2.5.1.16)
Where:
  Putrescine = 1,4-butanediammonium
  MTAD = 5'-S-methyl-5'-thioadenosine
  SPM = spermidine(3+)
  Homologues of spermidine synthase (LOC_OS06G33710.1) = any of PH01000269G0650, PH01003530G0160, PH01000711G0680
Follows, from another pathway: Ornithine decarboxylase (in Putrescine biosynthesis III)

Participating genes (10): PH01000118G1660, PH01000269G0650, PH01000379G0790, PH01000459G0730, PH01000459G0790, PH01000711G0680, PH01001845G0340, PH01001874G0200, PH01003530G0160, PH01003797G0180